Menaquinone biosynthesis in Desmodus rotundus

Class: Quinol/quinone metabolism. Proteins placed by automatic annotation (unreviewed entries).

Member: 4-hydroxybenzoate polyprenyltransferase (EC 2.5.1.39). Genes: K9IID5
  menadiol + (2E,6E,10E)-geranylgeranyl diphosphate = menaquinol-4 + diphosphate [RHEA:74083]
  all-trans-decaprenyl diphosphate + 4-hydroxybenzoate = 4-hydroxy-3-(all-trans-decaprenyl)benzoate + diphosphate [RHEA:44564]
